# Purine metabolism - Corynebacterium appendicis
KEGG pathway capp00230
Organism: Corynebacterium appendicis (Prokaryotes > Bacteria > Actinomycetota > Corynebacterium)
Genes are placed on KEGG's reference pathway by orthology. The organism may not use every step.
Class: Metabolism > Nucleotide metabolism

De novo purine biosynthesis, PRPP + glutamine => IMP (module M00048, complete in this genome):
1. 5-Phospho-alpha-D-ribose 1-diphosphate + L-Glutamine => 5-Phosphoribosylamine. 5-Phosphoribosylamine + Diphosphate + L-Glutamate <=> L-Glutamine + 5-Phospho-alpha-D-ribose 1-diphosphate + H2O (R01072, EC 2.4.2.14). Catalysed by amidophosphoribosyltransferase: purF (CAPP_09605).
2. 5-Phosphoribosylamine => 5'-Phosphoribosylglycinamide. ATP + 5-Phosphoribosylamine + Glycine <=> ADP + Orthophosphate + 5'-Phosphoribosylglycinamide (R04144, EC 6.3.4.13). Catalysed by phosphoribosylamine---glycine ligase: purD (CAPP_09670).
3. 5'-Phosphoribosylglycinamide => 5'-Phosphoribosyl-N-formylglycinamide. 10-Formyltetrahydrofolate + 5'-Phosphoribosylglycinamide <=> Tetrahydrofolate + 5'-Phosphoribosyl-N-formylglycinamide (R04325, EC 2.1.2.2). Catalysed by phosphoribosylglycinamide formyltransferase 1: purN (CAPP_03425).
4. 5'-Phosphoribosyl-N-formylglycinamide => 2-(Formamido)-N1-(5'-phosphoribosyl)acetamidine. ATP + 5'-Phosphoribosyl-N-formylglycinamide + L-Glutamine + H2O <=> ADP + Orthophosphate + 2-(Formamido)-N1-(5'-phosphoribosyl)acetamidine + L-Glutamate (R04463, EC 6.3.5.3). Catalysed by phosphoribosylformylglycinamidine synthase subunit PurS: CAPP_09630; phosphoribosylformylglycinamidine synthase subunit PurQ / glutaminase: purQ (CAPP_09625); phosphoribosylformylglycinamidine synthase subunit PurL: purL (CAPP_09620).
5. 2-(Formamido)-N1-(5'-phosphoribosyl)acetamidine => Aminoimidazole ribotide. ATP + 2-(Formamido)-N1-(5'-phosphoribosyl)acetamidine <=> ADP + Orthophosphate + Aminoimidazole ribotide (R04208, EC 6.3.3.1). Catalysed by phosphoribosylformylglycinamidine cyclo-ligase: purM (CAPP_09600).
6. Aminoimidazole ribotide => 5-Carboxyamino-1-(5-phospho-D-ribosyl)imidazole. ATP + Aminoimidazole ribotide + HCO3- <=> ADP + Orthophosphate + 5-Carboxyamino-1-(5-phospho-D-ribosyl)imidazole (R07404, EC 6.3.4.18). Catalysed by 5-(carboxyamino)imidazole ribonucleotide synthase: purK (CAPP_02440).
7. 5-Carboxyamino-1-(5-phospho-D-ribosyl)imidazole <=> 1-(5-Phospho-D-ribosyl)-5-amino-4-imidazolecarboxylate (R07405, EC 5.4.99.18). Catalysed by 5-(carboxyamino)imidazole ribonucleotide mutase: purE (CAPP_02445).
8. 1-(5-Phospho-D-ribosyl)-5-amino-4-imidazolecarboxylate <=> 1-(5'-Phosphoribosyl)-5-amino-4-(N-succinocarboxamide)-imidazole. ATP + 1-(5-Phospho-D-ribosyl)-5-amino-4-imidazolecarboxylate + L-Aspartate <=> ADP + Orthophosphate + 1-(5'-Phosphoribosyl)-5-amino-4-(N-succinocarboxamide)-imidazole (R04591, EC 6.3.2.6). Catalysed by phosphoribosylaminoimidazole-succinocarboxamide synthase: purC (CAPP_09660).
9. 1-(5'-Phosphoribosyl)-5-amino-4-(N-succinocarboxamide)-imidazole <=> 1-(5'-Phosphoribosyl)-5-amino-4-imidazolecarboxamide. 1-(5'-Phosphoribosyl)-5-amino-4-(N-succinocarboxamide)-imidazole <=> Fumarate + 1-(5'-Phosphoribosyl)-5-amino-4-imidazolecarboxamide (R04559, EC 4.3.2.2). Catalysed by adenylosuccinate lyase: purB (CAPP_09665).
10. 1-(5'-Phosphoribosyl)-5-amino-4-imidazolecarboxamide => 1-(5'-Phosphoribosyl)-5-formamido-4-imidazolecarboxamide. 10-Formyltetrahydrofolate + 1-(5'-Phosphoribosyl)-5-amino-4-imidazolecarboxamide <=> Tetrahydrofolate + 1-(5'-Phosphoribosyl)-5-formamido-4-imidazolecarboxamide (R04560, EC 2.1.2.3). Catalysed by phosphoribosylaminoimidazolecarboxamide formyltransferase / IMP cyclohydrolase: purH (CAPP_03430).
11. 1-(5'-Phosphoribosyl)-5-formamido-4-imidazolecarboxamide <=> IMP. IMP + H2O <=> 1-(5'-Phosphoribosyl)-5-formamido-4-imidazolecarboxamide (R01127, EC 3.5.4.10). Catalysed by phosphoribosylaminoimidazolecarboxamide formyltransferase / IMP cyclohydrolase: purH.

Guanine ribonucleotide biosynthesis, IMP => GDP,GTP (module M00050, complete in this genome):
1. IMP => Xanthosine 5'-phosphate. IMP + NAD+ + H2O <=> Xanthosine 5'-phosphate + NADH + H+ (R01130, EC 1.1.1.205). Catalysed by IMP dehydrogenase: guaB (CAPP_01935), CAPP_01940.
2. Xanthosine 5'-phosphate => GMP. ATP + Xanthosine 5'-phosphate + Ammonia <=> AMP + Diphosphate + GMP (R01230, EC 6.3.5.2). Catalysed by GMP synthase (glutamine-hydrolysing): guaA1 (CAPP_01945), guaA2 (CAPP_06155). Alternatively: ATP + Xanthosine 5'-phosphate + L-Glutamine + H2O <=> AMP + Diphosphate + GMP + L-Glutamate (R01231, EC 6.3.5.2). Catalysed by GMP synthase (glutamine-hydrolysing): guaA1, guaA2.
3. GMP <=> GDP. ATP + GMP <=> ADP + GDP (R00332, EC 2.7.4.8). Catalysed by guanylate kinase: gmk (CAPP_06435).
4. GDP <=> GTP. ATP + GDP <=> ADP + GTP (R00330, EC 2.7.4.6). Catalysed by nucleoside-diphosphate kinase: ndk (CAPP_08875).

Adenine ribonucleotide biosynthesis, IMP => ADP,ATP (module M00049, complete in this genome):
1. IMP => N6-(1,2-Dicarboxyethyl)-AMP. GTP + IMP + L-Aspartate <=> GDP + Orthophosphate + N6-(1,2-Dicarboxyethyl)-AMP (R01135, EC 6.3.4.4). Catalysed by adenylosuccinate synthase: purA (CAPP_10140).
2. N6-(1,2-Dicarboxyethyl)-AMP => AMP. N6-(1,2-Dicarboxyethyl)-AMP <=> Fumarate + AMP (R01083, EC 4.3.2.2). Catalysed by adenylosuccinate lyase: purB.
3. AMP <=> ADP. ATP + AMP <=> 2 ADP (R00127, EC 2.7.4.3). Catalysed by adenylate kinase: adk (CAPP_01735).
4. ADP <=> ATP. ATP + NDP <=> ADP + Nucleoside triphosphate (R00331, EC 2.7.4.6). Catalysed by nucleoside-diphosphate kinase: ndk.

Deoxyribonucleotide biosynthesis, ADP/GDP/CDP/UDP => dATP/dGTP/dCTP/dUTP (module M00053, complete in this genome):
1. ADP => dADP. dADP + Thioredoxin disulfide + H2O <=> Thioredoxin + ADP (R02017, EC 1.17.4.1). Catalysed by ribonucleoside-diphosphate reductase alpha chain: nrdE2 (CAPP_09325); ribonucleoside-diphosphate reductase beta chain: nrdF2 (CAPP_09320).
2. dADP <=> dATP. ATP + dADP <=> ADP + dATP (R01137, EC 2.7.4.6). Catalysed by nucleoside-diphosphate kinase: ndk.
3. New starting compound: GDP => dGDP. dGDP + Thioredoxin disulfide + H2O <=> GDP + Thioredoxin (R02019, EC 1.17.4.1). Catalysed by ribonucleoside-diphosphate reductase alpha chain: nrdE2; ribonucleoside-diphosphate reductase beta chain: nrdF2.
4. dGDP <=> dGTP. ATP + dGDP <=> ADP + dGTP (R01857, EC 2.7.4.6). Catalysed by nucleoside-diphosphate kinase: ndk.
5. New starting compound: CDP => dCDP. dCDP + Thioredoxin disulfide + H2O <=> Thioredoxin + CDP (R02024, EC 1.17.4.1). Catalysed by ribonucleoside-diphosphate reductase alpha chain: nrdE2; ribonucleoside-diphosphate reductase beta chain: nrdF2.
6. dCDP => dCTP. ATP + dCDP <=> ADP + dCTP (R02326, EC 2.7.4.6). Catalysed by nucleoside-diphosphate kinase: ndk.
7. New starting compound: UDP => dUDP. dUDP + Thioredoxin disulfide + H2O <=> Thioredoxin + UDP (R02018, EC 1.17.4.1). Catalysed by ribonucleoside-diphosphate reductase alpha chain: nrdE2; ribonucleoside-diphosphate reductase beta chain: nrdF2.
8. dUDP => dUTP. ATP + dUDP <=> ADP + dUTP (R02331, EC 2.7.4.6). Catalysed by nucleoside-diphosphate kinase: ndk.

Adenine ribonucleotide degradation, AMP => Urate (module M00958, partly present):
1. AMP => IMP. Reaction R00181. No gene is listed for this step.
2. IMP => Inosine. IMP + H2O <=> Inosine + Orthophosphate (R01126, EC 3.1.3.5). Catalysed by 5'-nucleotidase: yhcR (CAPP_04350); 5'-nucleotidase: nagD (CAPP_01615).
3. From the substrate of step 1: AMP => Adenosine. AMP + H2O <=> Adenosine + Orthophosphate (R00183, EC 3.1.3.5). Catalysed by 5'-nucleotidase: yhcR; 5'-nucleotidase: nagD.
4. Adenosine => Inosine. Adenosine + H2O <=> Inosine + Ammonia (R01560, EC 3.5.4.4). Catalysed by purine-nucleoside/S-methyl-5'-thioadenosine phosphorylase / adenosine deaminase: yfiH (CAPP_07880).
5. Inosine <=> Hypoxanthine. Inosine + Orthophosphate <=> Hypoxanthine + alpha-D-Ribose 1-phosphate (R01863, EC 2.4.2.1). Catalysed by purine-nucleoside/S-methyl-5'-thioadenosine phosphorylase / adenosine deaminase: yfiH.
6. Hypoxanthine => Xanthine. Reaction R01768 or R01769. No gene is listed for this step.
7. Xanthine => Urate. Reaction R02103 or R02107. No gene is listed for this step.

Guanine ribonucleotide degradation, GMP => Urate (module M00959, partly present):
1. GMP => Guanosine. GMP + H2O <=> Guanosine + Orthophosphate (R01227, EC 3.1.3.5). Catalysed by 5'-nucleotidase: yhcR; 5'-nucleotidase: nagD.
2. Guanosine <=> Guanine. Guanosine + Orthophosphate <=> Guanine + alpha-D-Ribose 1-phosphate (R02147, EC 2.4.2.1). Catalysed by purine-nucleoside/S-methyl-5'-thioadenosine phosphorylase / adenosine deaminase: yfiH.
3. Guanine => Xanthine. Guanine + H2O <=> Xanthine + Ammonia (R01676, EC 3.5.4.3). Catalysed by guanine deaminase: guaD1 (CAPP_01670).
4. Xanthine => Urate. Reaction R02103 or R02107. No gene is listed for this step.

Further reactions:
* D-Ribose 5-phosphate => 5-Phospho-alpha-D-ribose 1-diphosphate. ATP + D-Ribose 5-phosphate <=> AMP + 5-Phospho-alpha-D-ribose 1-diphosphate (R01049, EC 2.7.6.1). Catalysed by ribose-phosphate pyrophosphokinase: prs (CAPP_03815).
* 1-(5'-Phosphoribosyl)-5-amino-4-imidazolecarboxamide <=> 5-Amino-4-imidazolecarboxyamide. 1-(5'-Phosphoribosyl)-5-amino-4-imidazolecarboxamide + Diphosphate <=> 5-Amino-4-imidazolecarboxyamide + 5-Phospho-alpha-D-ribose 1-diphosphate (R04378, EC 2.4.2.7). Catalysed by adenine phosphoribosyltransferase: apt (CAPP_06665).
* AMP => Adenine. AMP + H2O <=> Adenine + D-Ribose 5-phosphate (R00182, EC 3.2.2.4). Catalysed by AMP nucleosidase: amn (CAPP_00275).
* Hypoxanthine => IMP. IMP + Diphosphate <=> Hypoxanthine + 5-Phospho-alpha-D-ribose 1-diphosphate (R01132, EC 2.4.2.8). Catalysed by hypoxanthine phosphoribosyltransferase: hpt (CAPP_09890).
* dAMP <=> dADP. ATP + dAMP <=> ADP + dADP (R01547, EC 2.7.4.3). Catalysed by adenylate kinase: adk.
* dAMP <=> Deoxyadenosine. dAMP + H2O <=> Deoxyadenosine + Orthophosphate (R02088, EC 3.1.3.5). Catalysed by 5'-nucleotidase: yhcR; 5'-nucleotidase: nagD.
* AMP <=> Adenine. AMP + Diphosphate <=> Adenine + 5-Phospho-alpha-D-ribose 1-diphosphate (R00190, EC 2.4.2.7). Catalysed by adenine phosphoribosyltransferase: apt.
* Inosine => Hypoxanthine. Inosine + H2O <=> Hypoxanthine + D-Ribose (R01770, EC 3.2.2.1). Catalysed by purine nucleosidase: rihA1 (CAPP_04565).
* Adenosine => Adenine. Adenosine + H2O <=> Adenine + D-Ribose (R01245, EC 3.2.2.1). Catalysed by purine nucleosidase: rihA1.
* Adenosine <=> Adenine. Adenosine + Orthophosphate <=> Adenine + alpha-D-Ribose 1-phosphate (R01561, EC 2.4.2.1). Catalysed by purine-nucleoside/S-methyl-5'-thioadenosine phosphorylase / adenosine deaminase: yfiH.
* Xanthine => Xanthosine 5'-phosphate. Xanthosine 5'-phosphate + Diphosphate <=> Xanthine + 5-Phospho-alpha-D-ribose 1-diphosphate (R02142, EC 2.4.2.8). Catalysed by hypoxanthine phosphoribosyltransferase: hpt.
* Xanthosine 5'-phosphate => Xanthosine. Xanthosine 5'-phosphate + H2O <=> Xanthosine + Orthophosphate (R02719, EC 3.1.3.5). Catalysed by 5'-nucleotidase: yhcR; 5'-nucleotidase: nagD.
* Xanthosine => Xanthine. Xanthosine + H2O <=> Xanthine + D-Ribose (R02143, EC 3.2.2.1). Catalysed by purine nucleosidase: rihA1.
* Urea => HCO3- + Ammonia. Urea + 2 H2O <=> HCO3- + 2 Ammonia (R13420, EC 3.5.1.5). Catalysed by urease subunit alpha: ureC (CAPP_03250); urease subunit beta: ureB (CAPP_03245); urease subunit gamma: ureA (CAPP_03240).
* ADP => P1,P4-Bis(5'-adenosyl)tetraphosphate. ADP + ATP <=> Orthophosphate + P1,P4-Bis(5'-adenosyl)tetraphosphate (R00126, EC 2.7.7.53). Catalysed by ATP adenylyltransferase: CAPP_06735.
* ATP => 3',5'-Cyclic AMP. ATP <=> 3',5'-Cyclic AMP + Diphosphate (R00089, EC 4.6.1.1). Catalysed by adenylate cyclase: cyaB (CAPP_00875).
* Guanosine => Guanine. Guanosine + H2O <=> Guanine + D-Ribose (R01677, EC 3.2.2.1). Catalysed by purine nucleosidase: rihA1.
* Guanine => GMP. GMP + Diphosphate <=> Guanine + 5-Phospho-alpha-D-ribose 1-diphosphate (R01229, EC 2.4.2.8). Catalysed by hypoxanthine phosphoribosyltransferase: hpt.
* dGTP => dGMP. dGTP + H2O <=> dGMP + Diphosphate (R01855, EC 3.6.1.-). Catalysed by XTP/dITP diphosphohydrolase: CAPP_09250.
* dGMP <=> Deoxyguanosine. dGMP + H2O <=> Deoxyguanosine + Orthophosphate (R01968, EC 3.1.3.5). Catalysed by 5'-nucleotidase: yhcR; 5'-nucleotidase: nagD.
* dGMP <=> dGDP. ATP + dGMP <=> ADP + dGDP (R02090, EC 2.7.4.8). Catalysed by guanylate kinase: gmk.
* N6-Succino-2-amino-2'-deoxyadenylate => dZMP. N6-Succino-2-amino-2'-deoxyadenylate <=> dZMP + Fumarate (R12851, EC 4.3.2.2). Catalysed by adenylosuccinate lyase: purB.
* dZMP => dZDP. dZMP + ATP <=> dZDP + ADP (R12852, EC 2.7.4.8). Catalysed by guanylate kinase: gmk.
* dZDP => dZTP. dZDP + ATP <=> dZTP + ADP (R12853, EC 2.7.4.6). Catalysed by nucleoside-diphosphate kinase: ndk.
* dGTP => Deoxyguanosine. dGTP + H2O <=> Deoxyguanosine + Triphosphate (R01856, EC 3.1.5.1). Catalysed by dGTPase: dgt (CAPP_08445).
* GTP => Guanosine 3'-diphosphate 5'-triphosphate. ATP + GTP <=> AMP + Guanosine 3'-diphosphate 5'-triphosphate (R00429, EC 2.7.6.5). Catalysed by GTP diphosphokinase / guanosine-3',5'-bis(diphosphate) 3'-diphosphatase: relA (CAPP_06660).
* Guanosine 3'-diphosphate 5'-triphosphate <=> Guanosine 3',5'-bis(diphosphate). Guanosine 3'-diphosphate 5'-triphosphate + H2O <=> Guanosine 3',5'-bis(diphosphate) + Orthophosphate (R03409, EC 3.6.1.11, 3.6.1.40). Catalysed by exopolyphosphatase / guanosine-5'-triphosphate,3'-diphosphate pyrophosphatase: ppx (CAPP_01110), gppA (CAPP_08380).
* Guanosine 3',5'-bis(diphosphate) <=> GDP. Guanosine 3',5'-bis(diphosphate) + H2O <=> GDP + Diphosphate (R00336, EC 3.1.7.2). Catalysed by GTP diphosphokinase / guanosine-3',5'-bis(diphosphate) 3'-diphosphatase: relA.
* GTP => 3',5'-Cyclic GMP. GTP <=> 3',5'-Cyclic GMP + Diphosphate (R00434, EC 4.6.1.1). Catalysed by adenylate cyclase: cyaB.
* IDP <=> ITP. ATP + IDP <=> ADP + ITP (R00722, EC 2.7.4.6). Catalysed by nucleoside-diphosphate kinase: ndk.
* ITP => IMP. ITP + H2O <=> IMP + Diphosphate (R00720, EC 3.6.1.66). Catalysed by XTP/dITP diphosphohydrolase: CAPP_09250.
* alpha-D-Ribose 1-phosphate <=> D-Ribose 5-phosphate (R01057, EC 5.4.2.2). Catalysed by phosphoglucomutase: pgm (CAPP_09375).
* XTP => Xanthosine 5'-phosphate. XTP + H2O <=> Xanthosine 5'-phosphate + Diphosphate (R02720, EC 3.6.1.66). Catalysed by XTP/dITP diphosphohydrolase: CAPP_09250.
* dIDP <=> dITP. ATP + dIDP <=> ADP + dITP (R03530, EC 2.7.4.6). Catalysed by nucleoside-diphosphate kinase: ndk.
* dITP => 2'-Deoxyinosine 5'-phosphate. dITP + H2O <=> 2'-Deoxyinosine 5'-phosphate + Diphosphate (R03531, EC 3.6.1.66). Catalysed by XTP/dITP diphosphohydrolase: CAPP_09250.
* Sulfate => Adenylyl sulfate. ATP + Sulfate <=> Diphosphate + Adenylyl sulfate (R00529, EC 2.7.7.4). Catalysed by sulfate adenylyltransferase subunit 1: cysNC (CAPP_10325); sulfate adenylyltransferase subunit 2: cysD (CAPP_10330).
* Adenylyl sulfate => P1,P4-Bis(5'-adenosyl)tetraphosphate. Adenylyl sulfate + ATP <=> Sulfate + P1,P4-Bis(5'-adenosyl)tetraphosphate (R01618, EC 2.7.7.53). Catalysed by ATP adenylyltransferase: CAPP_06735.

Modules complete in this genome:
* De novo purine biosynthesis, PRPP + glutamine => IMP (M00048)
* Adenine ribonucleotide biosynthesis, IMP => ADP,ATP (M00049)
* Guanine ribonucleotide biosynthesis, IMP => GDP,GTP (M00050)
* Deoxyribonucleotide biosynthesis, ADP/GDP/CDP/UDP => dATP/dGTP/dCTP/dUTP (M00053)
* PRPP biosynthesis, ribose-5P => PRPP (M00005)
